L-histidine degradation into L-glutamate in Granulicella tundricola MP5ACTX9

Class: Amino-acid degradation. Proteins placed by automatic annotation (unreviewed entries).

Other members. Genes: AciX9_1907 (E8X0K2)
